Phototransduction - fly - Peromyscus leucopus (white-footed mouse)
KEGG pathway pleu04745
Organism: Peromyscus leucopus (white-footed mouse) (Eukaryotes > Animals > Mammals > Rodents)
Derived from the reference map by orthology, which does not show that the pathway is active here.
Class: Organismal Systems > Sensory system

[Interactions and regulation (reference wiring, genes placed by orthology)]
- Calm3 group (Calm3, Calml4, Calm1, Calml6, Calml3, Calm2, 114708768 [CALM]) binds Myo3b.
- Myo3b binds Actg1/Actb/114684256 [ACTB_G1].
- Gng13/114696911 [GNAQ] activates Plcb3 group (Plcb3, Plcb4, Plcb1, Plcb2).
- Plcb3 group activates Diacylglycerol and D-myo-Inositol 1,4,5-trisphosphate.
- Diacylglycerol activates Prkca.
- Prkca activates Trpc4 by phosphorylation.
- D-myo-Inositol 1,4,5-trisphosphate activates Itpr1.
- Arachidonate activates Trpc4.
- Calcium cation activates Prkca.
- Calcium cation binds Calm3 group.
- Calcium cation acts indirectly on Trpc4.

[Genes]
- Grk3 (114684308): beta-adrenergic receptor kinase 2 [K00910; EC 2.7.11.15]
- Grk2 (114685988): beta-adrenergic receptor kinase 1 [K00910; EC 2.7.11.15]
- Calm3 (114681418): calmodulin-3 [K02183]
- Calml4 (114691640): calmodulin-like protein 4 isoform X2 [K02183]
- Calm1 (114705020): calmodulin-1 [K02183]
- Calml6 (114708260): LOW QUALITY PROTEIN: calmodulin-like protein 6 [K02183]
- 114708768: calmodulin-4-like [K02183]
- Calml3 (114708779): calmodulin-like protein 3 [K02183]
- Calm2 (114709209): calmodulin-2 [K02183]
- Prkca (114690439): protein kinase C alpha type [K02677; EC 2.7.11.13]
- Camk2d (114682227): calcium/calmodulin-dependent protein kinase type II subunit delta isoform X1 [K04515; EC 2.7.11.17]
- Camk2b (114693978): calcium/calmodulin-dependent protein kinase type II subunit beta isoform X7 [K04515; EC 2.7.11.17]
- Camk2g (114700207): calcium/calmodulin-dependent protein kinase type II subunit gamma isoform X1 [K04515; EC 2.7.11.17]
- Camk2a (114707396): LOW QUALITY PROTEIN: calcium/calmodulin-dependent protein kinase type II subunit alpha [K04515; EC 2.7.11.17]
- Gng13 (114681254): guanine nucleotide-binding protein G(I)/G(S)/G(O) subunit gamma-13 [K04547]
- 114696911: guanine nucleotide-binding protein G(q) subunit alpha [K04634]
- Itpr1 (114691978): inositol 1,4,5-trisphosphate receptor type 1 isoform X1 [K04958]
- Trpc4 (114695867): short transient receptor potential channel 4 isoform X1 [K04967]
- Actg1 (114680598): LOW QUALITY PROTEIN: actin, cytoplasmic 2 [K05692]
- 114684256: actin, cytoplasmic 2-like [K05692]
- Actb (114705499): actin, cytoplasmic 1 [K05692]
- Plcb3 (114680674): LOW QUALITY PROTEIN: 1-phosphatidylinositol 4,5-bisphosphate phosphodiesterase beta-3 [K05858; EC 3.1.4.11]
- Plcb4 (114703666): 1-phosphatidylinositol 4,5-bisphosphate phosphodiesterase beta-4 isoform X2 [K05858; EC 3.1.4.11]
- Plcb1 (114703672): 1-phosphatidylinositol 4,5-bisphosphate phosphodiesterase beta-1 isoform X1 [K05858; EC 3.1.4.11]
- Plcb2 (114705921): 1-phosphatidylinositol 4,5-bisphosphate phosphodiesterase beta-2 [K05858; EC 3.1.4.11]
- Myo3b (114701818): myosin III [K08834; EC 2.7.11.1]
- Dagla (114703432): diacylglycerol lipase-alpha [K13806; EC 3.1.1.116]
- Daglb (114707579): LOW QUALITY PROTEIN: diacylglycerol lipase-beta [K13806; EC 3.1.1.116]
- Ppef1 (114695798): serine/threonine-protein phosphatase with EF-hands [K13807; EC 3.1.3.16]
- Ppef2 (114701722): serine/threonine-protein phosphatase with EF-hands [K13807; EC 3.1.3.16]
